Nucleotide metabolism > deoxynucleotides > salvage pathway > thymidylate kinase
Beta vulgaris, MapMan bin assignment (PLAZA 5.0)

Identifier: 6.3.2.3
Parent bin: Nucleotide metabolism > deoxynucleotides > salvage pathway

Genes assigned to this bin (1):
- EL10Ac9g22898
